# Protein biosynthesis > ribosome biogenesis > large ribosomal subunit (LSU) > LSU processome > pre-60S ribosomal subunit nuclear export > export factor (NMD3)

Organism: Oryza alta
Source: MapMan bin assignment (PLAZA 5.0)

Genes assigned to this bin (3):
- GWHGAZTO062188
- GWHGAZTO007020
- GWHGAZTO009946

Identifier: 17.1.2.2.2.5
Parent bin: Protein biosynthesis > ribosome biogenesis > large ribosomal subunit (LSU) > LSU processome > pre-60S ribosomal subunit nuclear export
